Protein homeostasis > proteolysis > metallopeptidase activities > carboxypeptidase activities
Vaccinium macrocarpon, MapMan bin assignment (PLAZA 5.0)

Identifier: 19.4.5.7
Parent bin: Protein homeostasis > proteolysis > metallopeptidase activities
Child terms with annotated genes: Protein homeostasis > proteolysis > metallopeptidase activities > carboxypeptidase activities > M14-class carboxypeptidase (2); Protein homeostasis > proteolysis > metallopeptidase activities > carboxypeptidase activities > M14-class carboxypeptidase (SOL) (1); Protein homeostasis > proteolysis > metallopeptidase activities > carboxypeptidase activities > M28-class carboxypeptidase (5)

Protein homeostasis > proteolysis > metallopeptidase activities > carboxypeptidase activities > M14-class carboxypeptidase (2):
vmacro04403, vmacro21811

Protein homeostasis > proteolysis > metallopeptidase activities > carboxypeptidase activities > M14-class carboxypeptidase (SOL) (1):
- vmacro01494

Protein homeostasis > proteolysis > metallopeptidase activities > carboxypeptidase activities > M28-class carboxypeptidase (5):
- vmacro04870
- vmacro06256
- vmacro07520
- vmacro07527
- vmacro16110
